KBase model GCF_000950575.1: Cofactor and Prosthetic Group Biosynthesis
Organism: Psychromicrobium lacuslunae
5 reactions and 7 genes.
The model file names no subsystems; reactions are grouped by the subsystem or pathway that their identifiers have in BiGG, VMH, KEGG or MetaCyc, so a group may be only a fragment of its pathway.

reaction | equation | compartment | EC | gene rule | PMID
Biotin synthase | S-Adenosyl-L-methionine + S + Dethiobiotin → L-Methionine + H+ + BIOT + 5'-Deoxyadenosine | cytosol | 2.8.1.6 | UM93_RS10185 | -
2C-methyl-D-erythritol 2,4 cyclodiphosphate dehydratase | NADH + H+ + 2-C-methyl-D-erythritol2-4-cyclodiphosphate → H2O + NAD + 1-Hydroxy-2-methyl-2-butenyl 4-diphosphate | cytosol | - | UM93_RS01440 | -
thiazole phosphate synthesis | ATP + L-Tyrosine + L-Cysteine + 1-deoxy-D-xylulose5-phosphate → H2O + CO2 + PPi + AMP + L-Alanine + 2 H+ + 4-Methyl-5--2-phosphoethyl-thiazole + 4-Hydroxy-benzylalcohol | cytosol | - | UM93_RS07895 and UM93_RS08460 and UM93_RS06705 and UM93_RS07410 and UM93_RS08480 | -
4-amino-2-methyl-5-phosphomethylpyrimidine synthetase | H2O + NAD + AIR → NADH + 2 Formate + 4 H+ + 4-Amino-5-phosphomethyl-2-methylpyrimidine | cytosol | - | - | -
S-adenosylmethione:2-demethylmenaquinone methyltransferase | S-Adenosyl-L-methionine + 2-Demethylmenaquinone 8 → S-Adenosyl-homocysteine + H+ + Menaquinone 8 | cytosol | - | - | -